chorismate biosynthesis I

Organism: Brassica rapa ssp. Pekinensis
Source: ChinesecabbageCyc enzyme list, placed on PMN pathways by enzyme name (computationally predicted pathway/genome database)

Reaction steps:
[3-dehydroquinate biosynthesis I]
1. phosphoenolpyruvate + D-erythrose 4-phosphate + H2O => 3-deoxy-D-arabino-heptulosonate 7-phosphate + phosphate (EC 2.5.1.54; DAHPSYN-RXN)
   enzyme: 3-deoxy-7-phosphoheptulonate synthase, encoded by BRAA09G042420.3.5C, BRAA01G000830.3.5C, BRAA01G004630.3.5C, BRAA07G042390.3.5C, BRAA08G027440.3.5C
2. 3-deoxy-D-arabino-heptulosonate 7-phosphate => 3-dehydroquinate + phosphate (EC 4.2.3.4; 3-DEHYDROQUINATE-SYNTHASE-RXN)
   enzyme: 3-dehydroquinate synthase, encoded by BRAA09G010040.3.5C
[chorismate biosynthesis from 3-dehydroquinate]
3. 3-dehydroquinate => H2O + 3-dehydroshikimate (EC 4.2.1.10; 3-DEHYDROQUINATE-DEHYDRATASE-RXN)
   enzyme: 3-dehydroquinate dehydratase, encoded by BRAA03G033110.3.5C, BRAA05G040170.3.5C, BRAA01G043300.3.5C
4. H+ + 3-dehydroshikimate + NADPH => shikimate + NADP+ (EC 1.1.1.25; SHIKIMATE-5-DEHYDROGENASE-RXN)
   enzyme: shikimate dehydrogenase, encoded by BRAA03G033110.3.5C, BRAA05G040170.3.5C, BRAA01G043300.3.5C
5. shikimate + ATP => H+ + shikimate 3-phosphate + ADP (EC 2.7.1.71; SHIKIMATE-KINASE-RXN)
   enzyme: shikimate kinase, encoded by BRAA04G016980.3.5C, BRAA01G000480.3.5C
6. shikimate 3-phosphate + phosphoenolpyruvate => 5-enolpyruvoyl-shikimate 3-phosphate + phosphate (EC 2.5.1.19; 2.5.1.19-RXN)
   enzyme: 3-phosphoshikimate 1-carboxyvinyltransferase, encoded by BRAA03G023820.3.5C, BRAA04G031870.3.5C, BRAA05G005010.3.5C
7. 5-enolpyruvoyl-shikimate 3-phosphate => phosphate + chorismate (EC 4.2.3.5; CHORISMATE-SYNTHASE-RXN)
   enzyme: chorismate synthase, encoded by BRAA05G020570.3.5C, BRAA08G004180.3.5C

Genes (16): BRAA09G042420.3.5C, BRAA01G000830.3.5C, BRAA01G004630.3.5C, BRAA07G042390.3.5C, BRAA08G027440.3.5C, BRAA09G010040.3.5C, BRAA03G033110.3.5C, BRAA05G040170.3.5C, BRAA01G043300.3.5C, BRAA04G016980.3.5C, BRAA01G000480.3.5C, BRAA03G023820.3.5C, BRAA04G031870.3.5C, BRAA05G005010.3.5C, BRAA05G020570.3.5C, BRAA08G004180.3.5C

Identifier: ARO-PWY
Synonyms: aromatic amino acid biosynthesis; shikimate pathway
Pathway class: Chorismate Biosynthesis
Sub-pathways: chorismate biosynthesis from 3-dehydroquinate; 3-dehydroquinate biosynthesis I
Linked pathways: D-erythrose 4-phosphate -> pentose phosphate pathway (non-oxidative branch)
Evidence in the reference record: computational

Summary (from the reference record of this pathway):
Chorismate is an important intermediate that leads to the biosyntrhesis of several essential metabolites, including the aromatic amino acids L-phenylalanine, L-tyrosine and L-tryptophan, vitamins E and K, ubiquinone and certain siderophores [PMID 4200844, 2279393]. In this pathway, which is often referred to as the shikimate pathway, chorismate is synthesized from the central metabolite D-erythrose 4-phosphate. The pathway is found in prokaryotes (mostly bacteria) and several eukaryotes, including ascomycete fungi, apicomplexans, plants and algae [PMID 16963634]. The presence of the pathway in many parasites and pathogens, but not in metazoa, makes it a prime drug target [PMID 17348836]. The broad-spectrum systemic herbicide glyphosate, which is used to kill weeds (known best under the tradename Roundup) is an inhibitor of the enzyme 5-enolpyruvylshikimate-3-phosphate synthase (EC 2.5.1.19), which catalyzes a reaction in the pathway (the condensation of shikimate 3-phosphate and phosphoenolpyruvate to form 5-enolpyruvoyl-shikimate 3-phosphate). The organization and structure of the shikimate pathway enzymes varies between taxonomic groups [PMID 2824247], with a differential distribution of fused genes. In most prokaryotes the seven shikimate pathway enzymes are encoded as separate polypeptides. The plant enzymes (which are nucleus encoded, but assumed to function within the plastid) are also encoded as separate polypeptides, with the exception of AroD and AroE that have fused to a single bifunctional polypeptide. In contrast, all fungi, as well as the apicomplexan Toxoplasma gondii, possess a pentafunctional supergene which includes conserved domains homologous to the genes (in fusion order) AroB, AroA, AroL/K, AroD, and AroE [PMID 2825635, 14711585]. In Escherichia coli, the first reaction in the pathway is catalyzed by three separate enzymes, each of which is subject to feedback inhibition by one of the three amino acids that are synthesized from chorismate - L-phenylalanine, L-tyrosine and L-tryptophan. The enzyme subject to regulation by tryptophan (encoded by aroH) cannot be inhibited more than 60 percent, ensuring that sufficient enzymatic activity is present to permit synthesis of the other four metabolites synthesized from chorismate even in the presence of all three amino acids.
